MapMan bin: RNA biosynthesis > transcriptional regulation > B3  transcription factor superfamily > transcription factor (REM)
Species: Anthoceros agrestis
Database: MapMan bin assignment (PLAZA 5.0)
Identifier: 15.5.5.2
Parent bin: RNA biosynthesis > transcriptional regulation > B3  transcription factor superfamily

Genes assigned to this bin (6):
AagrBONN_evm.TU.Sc2ySwM_344.1006, AagrBONN_evm.TU.Sc2ySwM_344.1007, AagrBONN_evm.TU.Sc2ySwM_344.1009, AagrBONN_evm.TU.Sc2ySwM_344.1612, AagrBONN_evm.TU.Sc2ySwM_344.1613, AagrBONN_evm.TU.Sc2ySwM_362.2838
